Organism: Geodermatophilus amargosae. Proteins placed by automatic annotation (unreviewed entries).

Sub-pathway: pyridoxine 5'-phosphate from D-erythrose 4-phosphate
Step 3 of 5: phosphoserine transaminase (EC 2.6.1.52). Genes: serC (SAMN05660657_05248, A0A1I7D307)
  O-phospho-L-serine + 2-oxoglutarate = 3-phosphooxypyruvate + L-glutamate [RHEA:14329]
  4-(phosphooxy)-L-threonine + 2-oxoglutarate = (R)-3-hydroxy-2-oxo-4-phosphooxybutanoate + L-glutamate [RHEA:16573]

Pathway: pyridoxine 5'-phosphate biosynthesis (cofactor biosynthesis) in Geodermatophilus amargosae.
